Pathway: Methane metabolism - Flavobacterium cupriresistens
KEGG pathway fcg00680
Organism: Flavobacterium cupriresistens (Prokaryotes > Bacteria > Bacteroidota > Flavobacterium)
Derived from the reference map by orthology, which does not show that the pathway is active here.
Class: Metabolism > Energy metabolism

Serine biosynthesis, glycerate-3P => serine (module M00020, complete in this genome):
(1) 3-Phospho-D-glycerate => 3-Phosphonooxypyruvate. 3-Phospho-D-glycerate + NAD+ <=> 3-Phosphonooxypyruvate + NADH + H+ (R01513, EC 1.1.1.95). Catalysed by D-3-phosphoglycerate dehydrogenase / 2-oxoglutarate reductase: LNP23_03950, LNP23_12890.
(2) 3-Phosphonooxypyruvate => O-Phospho-L-serine. O-Phospho-L-serine + 2-Oxoglutarate <=> 3-Phosphonooxypyruvate + L-Glutamate (R04173, EC 2.6.1.52). Catalysed by phosphoserine aminotransferase: serC (LNP23_12895).
(3) O-Phospho-L-serine => L-Serine. O-Phospho-L-serine + H2O <=> L-Serine + Orthophosphate (R00582, EC 3.1.3.3). Catalysed by phosphoserine phosphatase: serB (LNP23_08385).

Formaldehyde assimilation, xylulose monophosphate pathway (module M00344, partly present):
(1) Formaldehyde => Glycerone. Reaction R01440. No gene is listed for this step.
(2) Glycerone => Glycerone phosphate. Reaction R01011. No gene is listed for this step.
(3) Glycerone phosphate <=> D-Fructose 1,6-bisphosphate. D-Fructose 1,6-bisphosphate <=> Glycerone phosphate + D-Glyceraldehyde 3-phosphate (R01068, EC 4.1.2.13). Catalysed by fructose-bisphosphate aldolase, class II: fbaA (LNP23_07160).
(4) D-Fructose 1,6-bisphosphate => D-Fructose 6-phosphate. D-Fructose 1,6-bisphosphate + H2O <=> D-Fructose 6-phosphate + Orthophosphate (R00762, EC 3.1.3.11). Catalysed by fructose-1,6-bisphosphatase I: fbp (LNP23_02775).

Further reactions:
Glycine => L-Serine. 5,10-Methylenetetrahydrofolate + Glycine + H2O <=> Tetrahydrofolate + L-Serine (R00945, EC 2.1.2.1). Catalysed by glycine hydroxymethyltransferase: LNP23_14520.
2-Phospho-D-glycerate <=> Phosphoenolpyruvate. 2-Phospho-D-glycerate <=> Phosphoenolpyruvate + H2O (R00658, EC 4.2.1.11). Catalysed by enolase 1/2/3: eno (LNP23_01820).
Phosphoenolpyruvate => Oxaloacetate. Orthophosphate + Oxaloacetate <=> H2O + Phosphoenolpyruvate + CO2 (R00345, EC 4.1.1.31). Catalysed by phosphoenolpyruvate carboxylase: LNP23_16820.
Oxaloacetate => (S)-Malate. (S)-Malate + NAD+ <=> Oxaloacetate + NADH + H+ (R00342, EC 1.1.1.37). Catalysed by malate dehydrogenase: mdh (LNP23_11790).
Acetate <=> Acetyl phosphate. ATP + Acetate <=> ADP + Acetyl phosphate (R00315, EC 2.7.2.1). Catalysed by acetate kinase: LNP23_13935.
Acetyl phosphate <=> Acetyl-CoA. Acetyl-CoA + Orthophosphate <=> CoA + Acetyl phosphate (R00230, EC 2.3.1.8). Catalysed by phosphate acetyltransferase: pta (LNP23_13930).
Acetate <=> Acetyl-CoA. ATP + Acetate + CoA <=> AMP + Diphosphate + Acetyl-CoA (R00235, EC 6.2.1.1). Catalysed by acetyl-CoA synthetase: acs (LNP23_15575).
(2R)-3-Sulfolactate => 3-Sulfopyruvate. (2R)-3-Sulfolactate + NAD+ <=> 3-Sulfopyruvate + NADH + H+ (R07136, EC 1.1.1.37). Catalysed by malate dehydrogenase: mdh.
D-Fructose 6-phosphate => D-Fructose 1,6-bisphosphate. ATP + D-Fructose 6-phosphate <=> ADP + D-Fructose 1,6-bisphosphate (R00756, EC 2.7.1.11). Catalysed by 6-phosphofructokinase 1: pfkA (LNP23_19280).
L-Serine => 5,10-Methylenetetrahydromethanopterin. L-Serine + 5,6,7,8-Tetrahydromethanopterin <=> 5,10-Methylenetetrahydromethanopterin + Glycine + H2O (R09099, EC 2.1.2.1). Catalysed by glycine hydroxymethyltransferase: LNP23_14520.
2-Phospho-D-glycerate <=> 3-Phospho-D-glycerate (R01518, EC 5.4.2.12). Catalysed by 2,3-bisphosphoglycerate-independent phosphoglycerate mutase: gpmI (LNP23_08700).

Modules complete in this genome:
Serine biosynthesis, glycerate-3P => serine (M00020)
